MapMan bin: Protein homeostasis > protein quality control > ER Quality Control (ERQC) machinery > BiP chaperone system > ERdj3B-BiP-SDF2 chaperone complex > component SDF2
Species: Amborella trichopoda
Database: MapMan bin assignment (PLAZA 5.0)
Identifier: 19.1.1.2.1.3
Parent bin: Protein homeostasis > protein quality control > ER Quality Control (ERQC) machinery > BiP chaperone system > ERdj3B-BiP-SDF2 chaperone complex

Genes assigned to this bin (1):
- ATR0739G101
